Glyoxylate and dicarboxylate metabolism in Enterobacter wuhouensis
Subsystem of 2529381.3 (emmamglass/ProbioticsAndWomensHealth), a genome-scale metabolic model of Enterobacter wuhouensis. It holds 14 reactions and 27 genes.
The model file names no subsystems; reactions are grouped by the subsystem or pathway that their identifiers have in BiGG, VMH, KEGG or MetaCyc, so a group may be only a fragment of its pathway.
The model names genes by KEGG entries, such as bme:BMEI1446. These are probably homologs, not this organism's own genes.

reaction | equation | compartment | EC | gene rule | PMID
Phosphoglycolate Phosphatase, Glyoxysomal | 2-Phosphoglycolate + H2O => Glycolate + Phosphate | cytosol | 3.1.3.18 | bme:BMEI1446 or eau:DI57_20200 | -
(S)-2-Hydroxy-Acid Oxidase | O2 + Glycolate => H2O2 + Glyoxalate | cytosol | 1.1.3.15 | nfn:NFRAN_1443 | -
ICL | D-threo-Isocitric acid <=> Succinate + Glyoxalate | cytosol | 4.1.3.1 | eau:DI57_17350 | -
Glyoxylate Reductase (Nadp+) | NADP + Glycolate <=> NADPH + Glyoxalate + H+ | cytosol | 1.1.1.26, 1.1.1.79 | eec:EcWSU1_01624 or ekb:BFV64_00785 | -
2-Keto-4-Hydroxyglutaric Aldolase | 4-Hydroxy-2-oxoglutarate <=> Pyruvate + Glyoxalate | cytosol | 4.1.3.16, 4.1.3.42 | eclz:LI64_13015 | -
CAT | 2 H2O2 => 2 H2O + O2 | cytosol | 1.11.1.21, 1.11.1.6 | eau:DI57_09810 | -
(R)-Glycerate:NADP+ oxidoreductase | NADP + Glycerate <=> NADPH + H+ + Tartronate semialdehyde | cytosol | 1.1.1.60 | eclo:ENC_33710 | -
2-Hydroxy-3-Oxopropionate Reductase | NAD + Glycerate <=> NADH + H+ + Tartronate semialdehyde | cytosol | 1.1.1.60 | eclo:ENC_33710 | -
Hydroxypyruvate Aldose-Ketose-Isomerase | Hydroxypyruvate <=> Tartronate semialdehyde | cytosol | 5.3.1.22 | obj:EIO64_07070 | -
Glycolaldehyde Dehydrogenase | H2O + NAD + Glycolaldehyde => NADH + 2 H+ + Glycolate | cytosol | 1.2.1.21 | eas:Entas_2086 | -
(2S)-ethylmalonyl-CoA epimerase | Ethylmalonyl-CoA <=> (2R)-ethylmalonyl-CoA | cytosol | 5.1.99.1 | frp:AX769_17625 | -
Formyltetrahydrofolate Hydrolase | H2O + 10-Formyltetrahydrofolate <=> Formate + H+ + Tetrahydrofolate | cytosol | 3.5.1.10 | enx:NI40_012885 | -
Nad+ Oxidoreductase | Formate + NAD => NADH + CO2 | cytosol | 1.17.1.9, 1.2.1.2 | meu:ACJ67_12650 or psw:LK03_16515 or atu:Atu1548 or boi:BLM15_12070 or pfq:QQ39_17330 or ecln:ECNIH4_22435 or smar:SM39_4403 or enf:AKI40_4899 or ebg:FAI37_07110 | -
Aminomethyltransferase | NAD + Glycine + Tetrahydrofolate <=> NADH + CO2 + NH3 + 5-10-Methylenetetrahydrofolate | cytosol | 1.4.4.2, 1.8.1.4, 2.1.2.10 | bsed:DN745_17140 or ern:BFV67_18060 or ecli:ECNIH5_17745 or ecan:CWI88_04065 or lee:DVA44_20020 | -